O-Antigen nucleotide sugar biosynthesis - Allocoleopsis franciscana
KEGG pathway mic00541
Organism: Allocoleopsis franciscana (Prokaryotes > Bacteria > Cyanobacteriota > Allocoleopsis)
The steps and any description are KEGG's general ones. This genome's genes are matched to them by orthology.
Class: Metabolism > Glycan biosynthesis and metabolism

The O-antigen is a repetitive glycan polymer with a repeat unit of two to six sugar residues, and comprises the outermost and immunogenic domain of the lipopolysaccharide (map00540). Most of the sugar residues are derived from nucleotide sugars and the genes for their biosynthesis seem to be well conserved among Gram-negative bacterial species. They include UDP-sugars synthesized from Glc-1P via UDP-Glc or from GlcNAc-1P via UDP-GlcNAc, GDP-sugars synthesized from Fru-6P via GDP-Man, and dTDP-sugars and CDP-sugars synthesized from Glc-1P via dTDP-Glc and CDP-Glc, respectively. CMP-sugars are also synthesized from UDP-GlcNAc. The O-antigen nucleotide sugar biosynthesis genes often form gene clusters with glycosyltransferase genes and other processing genes such as for translocation and polymerization.

[dTDP-L-Rha biosynthesis, Glc-1P => dTDP-L-Rha (module M00793, complete in this genome)]
Step 1: D-Glucose 1-phosphate => dTDP-glucose. dTTP + D-Glucose 1-phosphate <=> Diphosphate + dTDP-glucose (R02328, EC 2.7.7.24). Catalysed by glucose-1-phosphate thymidylyltransferase: Mic7113_6558.
Step 2: dTDP-glucose => dTDP-4-oxo-6-deoxy-D-glucose. dTDP-glucose <=> dTDP-4-oxo-6-deoxy-D-glucose + H2O (R06513, EC 4.2.1.46). Catalysed by dTDP-glucose 4,6-dehydratase: Mic7113_6536.
Step 3: dTDP-4-oxo-6-deoxy-D-glucose <=> dTDP-4-dehydro-beta-L-rhamnose (R06514, EC 5.1.3.13). Catalysed by dTDP-4-dehydrorhamnose 3,5-epimerase: Mic7113_6560.
Step 4: dTDP-4-dehydro-beta-L-rhamnose => dTDP-L-rhamnose. dTDP-L-rhamnose + NADP+ <=> dTDP-4-dehydro-beta-L-rhamnose + NADPH + H+ (R02777, EC 1.1.1.133). Catalysed by dTDP-4-dehydrorhamnose reductase: Mic7113_2902, Mic7113_6559.

[GDP-L-Fuc biosynthesis, GDP-Man => GDP-L-Fuc (module M01016, complete in this genome)]
Step 1: GDP-mannose => GDP-4-dehydro-6-deoxy-D-mannose. GDP-mannose <=> GDP-4-dehydro-6-deoxy-D-mannose + H2O (R00888, EC 4.2.1.47). Catalysed by GDPmannose 4,6-dehydratase: Mic7113_5277, Mic7113_3835.
Step 2: GDP-4-dehydro-6-deoxy-D-mannose => GDP-L-fucose. GDP-L-fucose + NADP+ <=> GDP-4-dehydro-6-deoxy-D-mannose + NADPH + H+ (R05692, EC 1.1.1.271). Catalysed by GDP-L-fucose synthase: Mic7113_3836.

[CDP-Tyv biosynthesis, Glc-1P => CDP-Par => CDP-Tyv (module M01029, partly present)]
Step 1: D-Glucose 1-phosphate <=> CDP-glucose. CTP + D-Glucose 1-phosphate <=> Diphosphate + CDP-glucose (R00956, EC 2.7.7.33). Catalysed by glucose-1-phosphate cytidylyltransferase: Mic7113_4243.
Step 2: CDP-glucose => CDP-4-dehydro-6-deoxy-D-glucose. CDP-glucose <=> CDP-4-dehydro-6-deoxy-D-glucose + H2O (R02426, EC 4.2.1.45). Catalysed by CDP-glucose 4,6-dehydratase: Mic7113_4829.
Step 3: CDP-4-dehydro-6-deoxy-D-glucose => CDP-4-dehydro-3,6-dideoxy-D-glucose. CDP-4-dehydro-3,6-dideoxy-D-glucose + NAD+ + H2O <=> CDP-4-dehydro-6-deoxy-D-glucose + NADH + H+ (R03391, EC 1.17.1.1). Catalysed by CDP-4-dehydro-6-deoxyglucose reductase, E1: Mic7113_0156. Alternatively: CDP-4-dehydro-3,6-dideoxy-D-glucose + NADP+ + H2O <=> CDP-4-dehydro-6-deoxy-D-glucose + NADPH + H+ (R03392, EC 1.17.1.1). Catalysed by CDP-4-dehydro-6-deoxyglucose reductase, E1: Mic7113_0156.
Step 4: CDP-4-dehydro-3,6-dideoxy-D-glucose => CDP-3,6-dideoxy-D-glucose. Reaction R04265. No gene is listed for this step.
Step 5: CDP-3,6-dideoxy-D-glucose <=> CDP-3,6-dideoxy-D-mannose (R04266, EC 5.1.3.10). Catalysed by CDP-paratose 2-epimerase: Mic7113_2162.

[Further reactions]
- UDP-glucose => UDP-glucuronate. UDP-glucose + H2O + 2 NAD+ <=> UDP-glucuronate + 2 NADH + 2 H+ (R00286, EC 1.1.1.22). Catalysed by UDPglucose 6-dehydrogenase: Mic7113_4461.
- dTDP-4-oxo-6-deoxy-D-glucose => dTDP-4-amino-4,6-dideoxy-D-galactose. dTDP-4-amino-4,6-dideoxy-D-galactose + 2-Oxoglutarate <=> dTDP-4-oxo-6-deoxy-D-glucose + L-Glutamate (R04438, EC 2.6.1.59). Catalysed by dTDP-4-amino-4,6-dideoxygalactose transaminase: Mic7113_6540.
- UDP-N-acetyl-alpha-D-glucosamine <=> UDP-N-acetyl-D-mannosamine (R00420, EC 5.1.3.14). Catalysed by UDP-N-acetylglucosamine 2-epimerase (non-hydrolysing): Mic7113_0524.
- D-Mannose 1-phosphate <=> GDP-mannose. GTP + D-Mannose 1-phosphate <=> Diphosphate + GDP-mannose (R00885, EC 2.7.7.13). Catalysed by mannose-1-phosphate guanylyltransferase: Mic7113_0548.
- D-Glucose 1-phosphate <=> UDP-glucose. UTP + D-Glucose 1-phosphate <=> Diphosphate + UDP-glucose (R00289, EC 2.7.7.9). Catalysed by UTP--glucose-1-phosphate uridylyltransferase: Mic7113_5580.
- N-Acetyl-alpha-D-glucosamine 1-phosphate => UDP-N-acetyl-alpha-D-glucosamine. UTP + N-Acetyl-alpha-D-glucosamine 1-phosphate <=> Diphosphate + UDP-N-acetyl-alpha-D-glucosamine (R00416, EC 2.7.7.23). Catalysed by bifunctional UDP-N-acetylglucosamine pyrophosphorylase / glucosamine-1-phosphate N-acetyltransferase: Mic7113_2258.

[Other genes on the map]
- Mic7113_1230: nucleoside-diphosphate-sugar epimerase [K01784; EC 5.1.3.2]
- Mic7113_4492: UDP-galactose 4-epimerase [K01784; EC 5.1.3.2]
- Mic7113_3830: UDP-galactose 4-epimerase [K01784; EC 5.1.3.2]
- Mic7113_4137: UDP-galactose 4-epimerase [K01784; EC 5.1.3.2]
- Mic7113_3712: nucleoside-diphosphate-sugar epimerase [K08679; EC 5.1.3.6]
- Mic7113_6226: mannose-6-phosphate isomerase [K01809; EC 5.3.1.8]

[Compounds on the reference map, across all species]
UDP-glucose; UDP-N-acetyl-alpha-D-glucosamine; UDP-alpha-D-galactose; D-Fructose 6-phosphate; GDP-mannose; D-Glucose 1-phosphate; CMP-N-acetylneuraminate; UDP-glucuronate; UDP-N-acetyl-D-galactosamine; N-Acetylneuraminate; D-Mannose 6-phosphate; GDP-L-fucose; CDP-glucose; UDP-D-galacturonate; D-Mannose 1-phosphate; N-Acetyl-D-mannosamine; dTDP-4-dehydro-beta-L-rhamnose; dTDP-glucose; UDP-N-acetyl-D-mannosamine; CDP-4-dehydro-6-deoxy-D-glucose; GDP-4-dehydro-6-deoxy-D-mannose; CDP-abequose; UDP-L-iduronate; GDP-6-deoxy-D-talose; GDP-6-deoxy-D-mannose; dTDP-6-deoxy-beta-L-talose; dTDP-L-rhamnose; CDP-3,6-dideoxy-D-glucose; CDP-3,6-dideoxy-D-mannose; UDP-alpha-D-galactofuranose; dTDP-4-amino-4,6-dideoxy-D-glucose; CDP-4-dehydro-3,6-dideoxy-D-glucose; dTDP-4-amino-4,6-dideoxy-D-galactose; N-Acetyl-alpha-D-glucosamine 1-phosphate; UDP-N-acetyl-2-amino-2-deoxy-D-glucuronate; UDP-2-acetamido-4-dehydro-2,6-dideoxyglucose; UDP-2-acetamido-4-amino-2,4,6-trideoxy-alpha-D-glucose; dTDP-4-acetamido-4,6-dideoxy-D-glucose; UDP-N-acetyl-D-mannosaminouronate; dTDP-D-fucose; dTDP-4-oxo-6-deoxy-D-glucose; dTDP-3-oxo-6-deoxy-D-glucose; dTDP-3-amino-3,6-dideoxy-D-glucose; UDP-N-acetyl-D-galactosaminuronic acid; CDP-4-dehydro-3,6-dideoxy-D-glucose epimer; CDP-ascarylose; UDP-2,3-diacetamido-2,3-dideoxy-alpha-D-glucuronate; UDP-2,3-diacetamido-2,3-dideoxy-alpha-D-mannuronate; UDP-2-acetamido-2,6-dideoxy-beta-L-arabino-hexos-4-ulose; dTDP-3-amino-3,6-dideoxy-alpha-D-galactopyranose; dTDP-3-dehydro-6-deoxy-alpha-D-galactopyranose; UDP-4-amino-4,6-dideoxy-N-acetyl-beta-L-altrosamine; UDP-2,4-bis(acetamido)-2,4,6-trideoxy-beta-L-altropyranose; 2,4-Bis(acetamido)-2,4,6-trideoxy-beta-L-altropyranose; Pseudaminic acid; CMP-pseudaminic acid; dTDP-3-acetamido-3,6-dideoxy-alpha-D-galactopyranose; UDP-2-acetamido-3-amino-2,3-dideoxy-alpha-D-glucuronate; UDP-2-acetamido-2-deoxy-alpha-D-ribo-hex-3-uluronate; dTDP-4-acetamido-4,6-dideoxy-alpha-D-galactose; GDP-4-dehydro-3,6-dideoxy-alpha-D-mannose; GDP-beta-L-colitose; GDP-4-amino-4,6-dideoxy-alpha-D-mannose; GDP-4-acetamido-4,6-dideoxy-alpha-D-mannose; dTDP-alpha-D-fucofuranose; UDP-2-acetamido-2,6-dideoxy-beta-L-talose; UDP-2-acetamido-2,6-dideoxy-beta-L-lyxo-4-hexulose; UDP-N-acetyl-beta-L-fucosamine; UDP-2-acetamido-2-deoxy-alpha-D-galacturonamide; UDP-2,3-dideoxy-2-acetamido-3-acetamidino-alpha-D-mannuronic acid; UDP-2-acetamido-4-(D-alanylamino)-2,4,6-trideoxy-alpha-D-glucopyranose; UDP-2-acetamido-4-(D-alanylamino)-2,4,6-trideoxy-alpha-D-mannopyranose; 2-Acetamido-4-(D-alanylamino)-2,4,6-trideoxy-D-mannopyranose; 5-N-Acetyl-7-N-(D-alanyl)-legionaminic acid; CMP-5-N-acetyl-7-N-(D-alanyl)-legionaminic acid; UDP-2,4-diacetamido-2,4,6-trideoxy-beta-L-idose; UDP-2,4-diacetamido-2,4,6-trideoxy-beta-L-gulose; 2,4-Diacetamido-2,4,6-trideoxy-beta-L-gulose; 5,7-Diacetamido-3,5,7,9-tetradeoxy-L-glycero-D-galacto-non-2-ulosonic acid; CMP-5,7-diacetamido-3,5,7,9-tetradeoxy-L-glycero-D-galacto-non-2-ulosonic acid; dTDP-3-acetamido-3,6-dideoxy-alpha-D-glucose; UDP-2-acetamido-2,6-dideoxy-beta-L-mannose; UDP-2-acetamido-2,6-dideoxy-beta-L-glucose; UDP-2-acetamido-2,6-dideoxy-alpha-D-galactose; UDP-2-acetamido-2,6-dideoxy-alpha-D-glucose; UDP-2,6-dideoxy-2-acetamidino-beta-L-galactose; UDP-4-amino-4,6-dideoxy-N-acetyl-beta-L-idosamine; GDP-N-formyl-alpha-D-perosamine; UDP-2-acetamido-4-amino-2,4,6-trideoxy-D-galactose; UDP-2-acetamido-2-deoxy-L-altruronic acid

[Modules complete in this genome]
- dTDP-L-Rha biosynthesis, Glc-1P => dTDP-L-Rha (M00793)
- GDP-L-Fuc biosynthesis, GDP-Man => GDP-L-Fuc (M01016)

[Related pathways]
- Amino sugar and nucleotide sugar metabolism
